EMBL GEMs Frankia alni ACN14a ACN14A: Butanoate metabolism
Organism: Frankia alni ACN14a ACN14A
3 reactions and 3 genes.
The model file names no subsystems; reactions are grouped by the subsystem or pathway that their identifiers have in BiGG, VMH, KEGG or MetaCyc, so a group may be only a fragment of its pathway.

1. Acetoin dehydrogenase, EC 1.1.1.303
   NAD+ + R Acetoin → H+ + NADH + Diacetyl  (cytosol)
   Genes: WP_011606396.1

2. Acetoin dehydrogenase
   NADP+ + R Acetoin → H+ + NADPH + Diacetyl  (cytosol)
   Genes: WP_011606396.1

3. HCO3 equilibration reaction, EC 4.2.1.1
   CO2 + H2O ⇌ H+ + Bicarbonate  (cytosol)
   Genes: WP_011606003.1 or WP_041939561.1 (can also be spontaneous)